Oxidative phosphorylation in Coniochaeta ligniaria NRRL 30616

Class: Energy metabolism. Proteins placed by automatic annotation (unreviewed entries).

Other members. Genes: CONLIGDRAFT_682234 (A0A1J7IIP5), CONLIGDRAFT_284194 (A0A1J7ITS8), CONLIGDRAFT_364079 (A0A1J7JLZ2)
